Purine metabolism - Coccomyxa subellipsoidea
KEGG pathway csl00230
Organism: Coccomyxa subellipsoidea (Eukaryotes > Plants > Green algae > Trebouxiophyceae)
Projected from a reference pathway through KEGG orthologs, so not all of it need apply to this organism.
Class: Metabolism > Nucleotide metabolism

Guanine ribonucleotide biosynthesis, IMP => GDP,GTP (module M00050, complete in this genome):
Step 1: IMP => Xanthosine 5'-phosphate. IMP + NAD+ + H2O <=> Xanthosine 5'-phosphate + NADH + H+ (R01130, EC 1.1.1.205). Catalysed by IMP dehydrogenase: COCSUDRAFT_52588.
Step 2: Xanthosine 5'-phosphate => GMP. ATP + Xanthosine 5'-phosphate + Ammonia <=> AMP + Diphosphate + GMP (R01230, EC 6.3.5.2). Catalysed by GMP synthase (glutamine-hydrolysing): COCSUDRAFT_36970. Alternatively: ATP + Xanthosine 5'-phosphate + L-Glutamine + H2O <=> AMP + Diphosphate + GMP + L-Glutamate (R01231, EC 6.3.5.2). Catalysed by GMP synthase (glutamine-hydrolysing): COCSUDRAFT_36970.
Step 3: GMP <=> GDP. ATP + GMP <=> ADP + GDP (R00332, EC 2.7.4.8). Catalysed by guanylate kinase: COCSUDRAFT_13055, COCSUDRAFT_23884.
Step 4: GDP <=> GTP. ATP + GDP <=> ADP + GTP (R00330, EC 2.7.4.6). Catalysed by nucleoside-diphosphate kinase: COCSUDRAFT_25723, COCSUDRAFT_33687.

Adenine ribonucleotide biosynthesis, IMP => ADP,ATP (module M00049, complete in this genome):
Step 1: IMP => N6-(1,2-Dicarboxyethyl)-AMP. GTP + IMP + L-Aspartate <=> GDP + Orthophosphate + N6-(1,2-Dicarboxyethyl)-AMP (R01135, EC 6.3.4.4). Catalysed by adenylosuccinate synthase: COCSUDRAFT_47829.
Step 2: N6-(1,2-Dicarboxyethyl)-AMP => AMP. N6-(1,2-Dicarboxyethyl)-AMP <=> Fumarate + AMP (R01083, EC 4.3.2.2). Catalysed by adenylosuccinate lyase: COCSUDRAFT_43912.
Step 3: AMP <=> ADP. ATP + AMP <=> 2 ADP (R00127, EC 2.7.4.3). Catalysed by adenylate kinase: COCSUDRAFT_17923, COCSUDRAFT_29851, COCSUDRAFT_32281, COCSUDRAFT_65858; adenylate kinase: COCSUDRAFT_16595.
Step 4: ADP <=> ATP. ATP + NDP <=> ADP + Nucleoside triphosphate (R00331, EC 2.7.4.6). Catalysed by nucleoside-diphosphate kinase: COCSUDRAFT_25723, COCSUDRAFT_33687.

Deoxyribonucleotide biosynthesis, ADP/GDP/CDP/UDP => dATP/dGTP/dCTP/dUTP (module M00053, complete in this genome):
Step 1: ADP => dADP. dADP + Thioredoxin disulfide + H2O <=> Thioredoxin + ADP (R02017, EC 1.17.4.1). Catalysed by ribonucleoside-diphosphate reductase subunit M1: COCSUDRAFT_54521; ribonucleoside-diphosphate reductase subunit M2: COCSUDRAFT_12792, COCSUDRAFT_47007, COCSUDRAFT_65254.
Step 2: dADP <=> dATP. ATP + dADP <=> ADP + dATP (R01137, EC 2.7.4.6). Catalysed by nucleoside-diphosphate kinase: COCSUDRAFT_25723, COCSUDRAFT_33687.
Step 3: New starting compound: GDP => dGDP. dGDP + Thioredoxin disulfide + H2O <=> GDP + Thioredoxin (R02019, EC 1.17.4.1). Catalysed by ribonucleoside-diphosphate reductase subunit M1: COCSUDRAFT_54521; ribonucleoside-diphosphate reductase subunit M2: COCSUDRAFT_12792, COCSUDRAFT_47007, COCSUDRAFT_65254.
Step 4: dGDP <=> dGTP. ATP + dGDP <=> ADP + dGTP (R01857, EC 2.7.4.6). Catalysed by nucleoside-diphosphate kinase: COCSUDRAFT_25723, COCSUDRAFT_33687.
Step 5: New starting compound: CDP => dCDP. dCDP + Thioredoxin disulfide + H2O <=> Thioredoxin + CDP (R02024, EC 1.17.4.1). Catalysed by ribonucleoside-diphosphate reductase subunit M1: COCSUDRAFT_54521; ribonucleoside-diphosphate reductase subunit M2: COCSUDRAFT_12792, COCSUDRAFT_47007, COCSUDRAFT_65254.
Step 6: dCDP => dCTP. ATP + dCDP <=> ADP + dCTP (R02326, EC 2.7.4.6). Catalysed by nucleoside-diphosphate kinase: COCSUDRAFT_25723, COCSUDRAFT_33687.
Step 7: New starting compound: UDP => dUDP. dUDP + Thioredoxin disulfide + H2O <=> Thioredoxin + UDP (R02018, EC 1.17.4.1). Catalysed by ribonucleoside-diphosphate reductase subunit M1: COCSUDRAFT_54521; ribonucleoside-diphosphate reductase subunit M2: COCSUDRAFT_12792, COCSUDRAFT_47007, COCSUDRAFT_65254.
Step 8: dUDP => dUTP. ATP + dUDP <=> ADP + dUTP (R02331, EC 2.7.4.6). Catalysed by nucleoside-diphosphate kinase: COCSUDRAFT_25723, COCSUDRAFT_33687.

De novo purine biosynthesis, PRPP + glutamine => IMP (module M00048, partly present):
Step 1: 5-Phospho-alpha-D-ribose 1-diphosphate + L-Glutamine => 5-Phosphoribosylamine. Reaction R01072. No gene is listed for this step.
Step 2: 5-Phosphoribosylamine => 5'-Phosphoribosylglycinamide. ATP + 5-Phosphoribosylamine + Glycine <=> ADP + Orthophosphate + 5'-Phosphoribosylglycinamide (R04144, EC 6.3.4.13). Catalysed by phosphoribosylamine---glycine ligase: COCSUDRAFT_36993.
Step 3: 5'-Phosphoribosylglycinamide => 5'-Phosphoribosyl-N-formylglycinamide. 10-Formyltetrahydrofolate + 5'-Phosphoribosylglycinamide <=> Tetrahydrofolate + 5'-Phosphoribosyl-N-formylglycinamide (R04325, EC 2.1.2.2). Catalysed by phosphoribosylglycinamide formyltransferase: COCSUDRAFT_29024.
Step 4: 5'-Phosphoribosyl-N-formylglycinamide => 2-(Formamido)-N1-(5'-phosphoribosyl)acetamidine. ATP + 5'-Phosphoribosyl-N-formylglycinamide + L-Glutamine + H2O <=> ADP + Orthophosphate + 2-(Formamido)-N1-(5'-phosphoribosyl)acetamidine + L-Glutamate (R04463, EC 6.3.5.3). Catalysed by phosphoribosylformylglycinamidine synthase: COCSUDRAFT_53438.
Step 5: 2-(Formamido)-N1-(5'-phosphoribosyl)acetamidine => Aminoimidazole ribotide. ATP + 2-(Formamido)-N1-(5'-phosphoribosyl)acetamidine <=> ADP + Orthophosphate + Aminoimidazole ribotide (R04208, EC 6.3.3.1). Catalysed by phosphoribosylformylglycinamidine cyclo-ligase: COCSUDRAFT_13206.
Step 6: Aminoimidazole ribotide => 5-Carboxyamino-1-(5-phospho-D-ribosyl)imidazole. Reaction R07404. No gene is listed for this step.
Step 7: 5-Carboxyamino-1-(5-phospho-D-ribosyl)imidazole <=> 1-(5-Phospho-D-ribosyl)-5-amino-4-imidazolecarboxylate. Reaction R07405. No gene is listed for this step.
  Alternative to steps 6-7: Aminoimidazole ribotide <=> 1-(5-Phospho-D-ribosyl)-5-amino-4-imidazolecarboxylate. 1-(5-Phospho-D-ribosyl)-5-amino-4-imidazolecarboxylate <=> Aminoimidazole ribotide + CO2 (R04209, EC 4.1.1.21). Catalysed by phosphoribosylaminoimidazole carboxylase: COCSUDRAFT_56990.
Step 8: 1-(5-Phospho-D-ribosyl)-5-amino-4-imidazolecarboxylate <=> 1-(5'-Phosphoribosyl)-5-amino-4-(N-succinocarboxamide)-imidazole. ATP + 1-(5-Phospho-D-ribosyl)-5-amino-4-imidazolecarboxylate + L-Aspartate <=> ADP + Orthophosphate + 1-(5'-Phosphoribosyl)-5-amino-4-(N-succinocarboxamide)-imidazole (R04591, EC 6.3.2.6). Catalysed by phosphoribosylaminoimidazole-succinocarboxamide synthase: COCSUDRAFT_37771.
Step 9: 1-(5'-Phosphoribosyl)-5-amino-4-(N-succinocarboxamide)-imidazole <=> 1-(5'-Phosphoribosyl)-5-amino-4-imidazolecarboxamide. 1-(5'-Phosphoribosyl)-5-amino-4-(N-succinocarboxamide)-imidazole <=> Fumarate + 1-(5'-Phosphoribosyl)-5-amino-4-imidazolecarboxamide (R04559, EC 4.3.2.2). Catalysed by adenylosuccinate lyase: COCSUDRAFT_43912.
Step 10: 1-(5'-Phosphoribosyl)-5-amino-4-imidazolecarboxamide => 1-(5'-Phosphoribosyl)-5-formamido-4-imidazolecarboxamide. 10-Formyltetrahydrofolate + 1-(5'-Phosphoribosyl)-5-amino-4-imidazolecarboxamide <=> Tetrahydrofolate + 1-(5'-Phosphoribosyl)-5-formamido-4-imidazolecarboxamide (R04560, EC 2.1.2.3). Catalysed by phosphoribosylaminoimidazolecarboxamide formyltransferase / IMP cyclohydrolase: COCSUDRAFT_36335.
Step 11: 1-(5'-Phosphoribosyl)-5-formamido-4-imidazolecarboxamide <=> IMP. IMP + H2O <=> 1-(5'-Phosphoribosyl)-5-formamido-4-imidazolecarboxamide (R01127, EC 3.5.4.10). Catalysed by phosphoribosylaminoimidazolecarboxamide formyltransferase / IMP cyclohydrolase: COCSUDRAFT_36335.

Adenine ribonucleotide degradation, AMP => Urate (module M00958, partly present):
Step 1: AMP => IMP. AMP + H2O <=> IMP + Ammonia (R00181, EC 3.5.4.6). Catalysed by AMP deaminase: COCSUDRAFT_18780.
Step 2: IMP => Inosine. IMP + H2O <=> Inosine + Orthophosphate (R01126, EC 3.1.3.5, 3.1.3.99, 3.1.3.-). Catalysed by 5'/3'-nucleotidase: COCSUDRAFT_16740; IMP and pyridine-specific 5'-nucleotidase: COCSUDRAFT_59997.
Step 3: From the substrate of step 1: AMP => Adenosine. AMP + H2O <=> Adenosine + Orthophosphate (R00183, EC 3.1.3.5). Catalysed by 5'/3'-nucleotidase: COCSUDRAFT_16740.
Step 4: Adenosine => Inosine. Reaction R01560. No gene is listed for this step.
Step 5: Inosine <=> Hypoxanthine. Reaction R01863. No gene is listed for this step.
Step 6: Hypoxanthine => Xanthine. Hypoxanthine + NAD+ + H2O <=> Xanthine + NADH + H+ (R01768, EC 1.17.1.4). Catalysed by xanthine dehydrogenase/oxidase: COCSUDRAFT_53984. Alternatively: Hypoxanthine + Oxygen + H2O <=> Xanthine + Hydrogen peroxide (R01769, EC 1.17.3.2). Catalysed by xanthine dehydrogenase/oxidase: COCSUDRAFT_53984.
Step 7: Xanthine => Urate. Xanthine + NAD+ + H2O <=> Urate + NADH + H+ (R02103, EC 1.17.1.4). Catalysed by xanthine dehydrogenase/oxidase: COCSUDRAFT_53984. Alternatively: Xanthine + H2O + Oxygen <=> Urate + Hydrogen peroxide (R02107, EC 1.17.3.2). Catalysed by xanthine dehydrogenase/oxidase: COCSUDRAFT_53984.

Purine degradation, xanthine => urea (module M00546, partly present):
Step 1: Xanthine => Urate. Reaction R02103 (COCSUDRAFT_53984), as in step 7 of module M00958. Alternatively: Reaction R02107 (COCSUDRAFT_53984), as in step 7 of module M00958.
Step 2: Urate => 5-Hydroxyisourate. Urate + Oxygen + H2O <=> 5-Hydroxyisourate + Hydrogen peroxide (R02106, EC 1.7.3.3). Catalysed by urate oxidase: COCSUDRAFT_52384.
Step 3: 5-Hydroxyisourate => 5-Hydroxy-2-oxo-4-ureido-2,5-dihydro-1H-imidazole-5-carboxylate. 5-Hydroxyisourate + H2O <=> 5-Hydroxy-2-oxo-4-ureido-2,5-dihydro-1H-imidazole-5-carboxylate (R06601, EC 3.5.2.17). Catalysed by 5-hydroxyisourate hydrolase / 2-oxo-4-hydroxy-4-carboxy-5-ureidoimidazoline decarboxylase: COCSUDRAFT_28529.
Step 4: 5-Hydroxy-2-oxo-4-ureido-2,5-dihydro-1H-imidazole-5-carboxylate => (S)-Allantoin. 5-Hydroxy-2-oxo-4-ureido-2,5-dihydro-1H-imidazole-5-carboxylate <=> (S)-Allantoin + CO2 (R06604, EC 4.1.1.97). Catalysed by 5-hydroxyisourate hydrolase / 2-oxo-4-hydroxy-4-carboxy-5-ureidoimidazoline decarboxylase: COCSUDRAFT_28529.
Step 5: (S)-Allantoin <=> Allantoate. (S)-Allantoin + H2O <=> Allantoate (R02425, EC 3.5.2.5). Catalysed by allantoinase: COCSUDRAFT_28749.
Step 6: Allantoate <=> Urea. Reaction R02422. No gene is listed for this step.

Guanine ribonucleotide degradation, GMP => Urate (module M00959, partly present):
Step 1: GMP => Guanosine. GMP + H2O <=> Guanosine + Orthophosphate (R01227, EC 3.1.3.5). Catalysed by 5'/3'-nucleotidase: COCSUDRAFT_16740.
Step 2: Guanosine <=> Guanine. Reaction R02147. No gene is listed for this step.
Step 3: Guanine => Xanthine. Guanine + H2O <=> Xanthine + Ammonia (R01676, EC 3.5.4.3). Catalysed by guanine deaminase: COCSUDRAFT_18815.
Step 4: Xanthine => Urate. Reaction R02103 (COCSUDRAFT_53984), as in step 7 of module M00958. Alternatively: Reaction R02107 (COCSUDRAFT_53984), as in step 7 of module M00958.

Further reactions:
  D-Ribose 5-phosphate => 5-Phospho-alpha-D-ribose 1-diphosphate. ATP + D-Ribose 5-phosphate <=> AMP + 5-Phospho-alpha-D-ribose 1-diphosphate (R01049, EC 2.7.6.1). Catalysed by ribose-phosphate pyrophosphokinase: COCSUDRAFT_16861.
  1-(5'-Phosphoribosyl)-5-amino-4-imidazolecarboxamide <=> 5-Amino-4-imidazolecarboxyamide. 1-(5'-Phosphoribosyl)-5-amino-4-imidazolecarboxamide + Diphosphate <=> 5-Amino-4-imidazolecarboxyamide + 5-Phospho-alpha-D-ribose 1-diphosphate (R04378, EC 2.4.2.7). Catalysed by adenine phosphoribosyltransferase: COCSUDRAFT_32370.
  Adenine => Hypoxanthine. Adenine + H2O <=> Hypoxanthine + Ammonia (R01244, EC 3.5.4.2). Catalysed by adenine deaminase: COCSUDRAFT_37186.
  Hypoxanthine => IMP. IMP + Diphosphate <=> Hypoxanthine + 5-Phospho-alpha-D-ribose 1-diphosphate (R01132, EC 2.4.2.8). Catalysed by hypoxanthine phosphoribosyltransferase: COCSUDRAFT_83468.
  dAMP <=> dADP. ATP + dAMP <=> ADP + dADP (R01547, EC 2.7.4.3). Catalysed by adenylate kinase: COCSUDRAFT_17923, COCSUDRAFT_29851, COCSUDRAFT_32281, COCSUDRAFT_65858; adenylate kinase: COCSUDRAFT_16595.
  dAMP <=> Deoxyadenosine. dAMP + H2O <=> Deoxyadenosine + Orthophosphate (R02088, EC 3.1.3.5, 3.1.3.89). Catalysed by 5'/3'-nucleotidase: COCSUDRAFT_16740; 5'-deoxynucleotidase: COCSUDRAFT_52437.
  Adenine => 8-Hydroxyadenine. Adenine + NAD+ + H2O <=> 8-Hydroxyadenine + NADH + H+ (R12987, EC 1.17.1.4). Catalysed by xanthine dehydrogenase/oxidase: COCSUDRAFT_53984.
  8-Hydroxyadenine => 2,8-Dihydroxyadenine. 8-Hydroxyadenine + NAD+ + H2O <=> 2,8-Dihydroxyadenine + NADH + H+ (R12988, EC 1.17.1.4). Catalysed by xanthine dehydrogenase/oxidase: COCSUDRAFT_53984.
  8-Hydroxyadenine => 2,8-Dihydroxyadenine. 8-Hydroxyadenine + H2O + Oxygen <=> 2,8-Dihydroxyadenine + Hydrogen peroxide (R12990, EC 1.17.3.2). Catalysed by xanthine dehydrogenase/oxidase: COCSUDRAFT_53984.
  Adenine => 8-Hydroxyadenine. Adenine + H2O + Oxygen <=> 8-Hydroxyadenine + Hydrogen peroxide (R12989, EC 1.17.3.2). Catalysed by xanthine dehydrogenase/oxidase: COCSUDRAFT_53984.
  AMP <=> Adenine. AMP + Diphosphate <=> Adenine + 5-Phospho-alpha-D-ribose 1-diphosphate (R00190, EC 2.4.2.7). Catalysed by adenine phosphoribosyltransferase: COCSUDRAFT_32370.
  Adenosine <=> AMP. ATP + Adenosine <=> ADP + AMP (R00185, EC 2.7.1.20). Catalysed by adenosine kinase: COCSUDRAFT_66871.
  Xanthine => Xanthosine 5'-phosphate. Xanthosine 5'-phosphate + Diphosphate <=> Xanthine + 5-Phospho-alpha-D-ribose 1-diphosphate (R02142, EC 2.4.2.8). Catalysed by hypoxanthine phosphoribosyltransferase: COCSUDRAFT_83468.
  Xanthosine 5'-phosphate => Xanthosine. Xanthosine 5'-phosphate + H2O <=> Xanthosine + Orthophosphate (R02719, EC 3.1.3.5). Catalysed by 5'/3'-nucleotidase: COCSUDRAFT_16740.
  Allantoate => (S)-Ureidoglycine. Allantoate + H2O <=> (S)-Ureidoglycine + Ammonia + CO2 (R02423, EC 3.5.3.9). Catalysed by allantoate deiminase: COCSUDRAFT_66397.
  (S)-Ureidoglycine => (S)-Ureidoglycolate. (S)-Ureidoglycine + H2O <=> (S)-Ureidoglycolate + Ammonia (R05554, EC 3.5.3.26). Catalysed by (S)-ureidoglycine aminohydrolase: COCSUDRAFT_26407.
  (S)-Ureidoglycolate <=> Ammonia + CO2 + Glyoxylate. (S)-Ureidoglycolate + H2O <=> Glyoxylate + 2 Ammonia + CO2 (R00469, EC 3.5.1.116). Catalysed by ureidoglycolate amidohydrolase: COCSUDRAFT_26081, COCSUDRAFT_52944.
  ADP => AMP. ADP + H2O <=> AMP + Orthophosphate (R00122, EC 3.6.1.5). Catalysed by apyrase: COCSUDRAFT_28740.
  ADP => P1,P4-Bis(5'-adenosyl)tetraphosphate. ADP + ATP <=> Orthophosphate + P1,P4-Bis(5'-adenosyl)tetraphosphate (R00126, EC 2.7.7.53). Catalysed by sulfate adenylyltransferase (ADP) / ATP adenylyltransferase: COCSUDRAFT_83450.
  ATP => ADP. ATP + H2O <=> ADP + Orthophosphate (R00086, EC 3.6.1.5). Catalysed by apyrase: COCSUDRAFT_28740.
  3',5'-Cyclic AMP => AMP. 3',5'-Cyclic AMP + H2O <=> AMP (R00191, EC 3.1.4.17, 3.1.4.53). Catalysed by cAMP-specific phosphodiesterase 4: COCSUDRAFT_5325; calcium/calmodulin-dependent 3',5'-cyclic nucleotide phosphodiesterase: COCSUDRAFT_65108.
  Guanine => GMP. GMP + Diphosphate <=> Guanine + 5-Phospho-alpha-D-ribose 1-diphosphate (R01229, EC 2.4.2.8). Catalysed by hypoxanthine phosphoribosyltransferase: COCSUDRAFT_83468.
  GDP => GMP. GDP + H2O <=> GMP + Orthophosphate (R00328, EC 3.6.1.5). Catalysed by apyrase: COCSUDRAFT_28740.
  dGTP => dGMP. dGTP + H2O <=> dGMP + Diphosphate (R01855, EC 3.6.1.-). Catalysed by XTP/dITP diphosphohydrolase: COCSUDRAFT_12647.
  dGMP <=> Deoxyguanosine. dGMP + H2O <=> Deoxyguanosine + Orthophosphate (R01968, EC 3.1.3.5, 3.1.3.89). Catalysed by 5'/3'-nucleotidase: COCSUDRAFT_16740; 5'-deoxynucleotidase: COCSUDRAFT_52437.
  dGMP <=> dGDP. ATP + dGMP <=> ADP + dGDP (R02090, EC 2.7.4.8). Catalysed by guanylate kinase: COCSUDRAFT_13055, COCSUDRAFT_23884.
  N6-Succino-2-amino-2'-deoxyadenylate => dZMP. N6-Succino-2-amino-2'-deoxyadenylate <=> dZMP + Fumarate (R12851, EC 4.3.2.2). Catalysed by adenylosuccinate lyase: COCSUDRAFT_43912.
  dZMP => dZDP. dZMP + ATP <=> dZDP + ADP (R12852, EC 2.7.4.8). Catalysed by guanylate kinase: COCSUDRAFT_13055, COCSUDRAFT_23884.
  dZDP => dZTP. dZDP + ATP <=> dZTP + ADP (R12853, EC 2.7.4.6). Catalysed by nucleoside-diphosphate kinase: COCSUDRAFT_25723, COCSUDRAFT_33687.
  GTP => GDP. GTP + H2O <=> GDP + Orthophosphate (R00335, EC 3.6.1.5). Catalysed by apyrase: COCSUDRAFT_28740.
  GTP => Guanosine 3'-diphosphate 5'-triphosphate. ATP + GTP <=> AMP + Guanosine 3'-diphosphate 5'-triphosphate (R00429, EC 2.7.6.5). Catalysed by GTP pyrophosphokinase: COCSUDRAFT_14690, COCSUDRAFT_31311, COCSUDRAFT_67926.
  GTP => 3',5'-Cyclic GMP. GTP <=> 3',5'-Cyclic GMP + Diphosphate (R00434, EC 4.6.1.2). Catalysed by guanylate cyclase: COCSUDRAFT_46095.
  3',5'-Cyclic GMP => GMP. 3',5'-Cyclic GMP + H2O <=> GMP (R01234, EC 3.1.4.17). Catalysed by calcium/calmodulin-dependent 3',5'-cyclic nucleotide phosphodiesterase: COCSUDRAFT_65108.
  P1,P3-Bis(5'-adenosyl) triphosphate => ADP. P1,P3-Bis(5'-adenosyl) triphosphate + H2O <=> ADP + AMP (R00187, EC 3.6.1.29). Catalysed by bis(5'-adenosyl)-triphosphatase: COCSUDRAFT_32950.
  ITP => IDP. ITP + H2O <=> IDP + Orthophosphate (R00719, EC 3.6.1.5). Catalysed by apyrase: COCSUDRAFT_28740.
  IDP <=> ITP. ATP + IDP <=> ADP + ITP (R00722, EC 2.7.4.6). Catalysed by nucleoside-diphosphate kinase: COCSUDRAFT_25723, COCSUDRAFT_33687.
  ITP => IMP. ITP + H2O <=> IMP + Diphosphate (R00720, EC 3.6.1.66). Catalysed by XTP/dITP diphosphohydrolase: COCSUDRAFT_12647.
  IDP => IMP. IDP + H2O <=> IMP + Orthophosphate (R00961, EC 3.6.1.5). Catalysed by apyrase: COCSUDRAFT_28740.
  ADP-ribose => D-Ribose 5-phosphate. ADP-ribose + H2O <=> AMP + D-Ribose 5-phosphate (R01054, EC 3.6.1.13, 3.6.1.53). Catalysed by manganese-dependent ADP-ribose/CDP-alcohol diphosphatase: COCSUDRAFT_12655; ADP-ribose/FAD diphosphatase: COCSUDRAFT_10765, COCSUDRAFT_40300.
  alpha-D-Ribose 1-phosphate <=> D-Ribose 5-phosphate (R01057, EC 5.4.2.2). Catalysed by phosphoglucomutase: COCSUDRAFT_30193, COCSUDRAFT_34730.
  XTP => Xanthosine 5'-phosphate. XTP + H2O <=> Xanthosine 5'-phosphate + Diphosphate (R02720, EC 3.6.1.66). Catalysed by XTP/dITP diphosphohydrolase: COCSUDRAFT_12647.
  dIDP <=> dITP. ATP + dIDP <=> ADP + dITP (R03530, EC 2.7.4.6). Catalysed by nucleoside-diphosphate kinase: COCSUDRAFT_25723, COCSUDRAFT_33687.
  dITP => 2'-Deoxyinosine 5'-phosphate. dITP + H2O <=> 2'-Deoxyinosine 5'-phosphate + Diphosphate (R03531, EC 3.6.1.66). Catalysed by XTP/dITP diphosphohydrolase: COCSUDRAFT_12647.
  3'-AMP => Adenosine. 3'-AMP + H2O <=> Adenosine + Orthophosphate (R01562, EC 3.1.3.6). Catalysed by 5'/3'-nucleotidase: COCSUDRAFT_16740.
  Guanosine 3'-phosphate => Guanosine. Guanosine 3'-phosphate + H2O <=> Guanosine + Orthophosphate (R02148, EC 3.1.3.6). Catalysed by 5'/3'-nucleotidase: COCSUDRAFT_16740.
  Sulfate => Adenylyl sulfate. ATP + Sulfate <=> Diphosphate + Adenylyl sulfate (R00529, EC 2.7.7.4). Catalysed by sulfate adenylyltransferase: COCSUDRAFT_66886.
  Adenylyl sulfate => 3'-Phosphoadenylyl sulfate. ATP + Adenylyl sulfate <=> ADP + 3'-Phosphoadenylyl sulfate (R00509, EC 2.7.1.25). Catalysed by adenylylsulfate kinase: COCSUDRAFT_32119.
  Adenylyl sulfate => P1,P4-Bis(5'-adenosyl)tetraphosphate. Adenylyl sulfate + ATP <=> Sulfate + P1,P4-Bis(5'-adenosyl)tetraphosphate (R01618, EC 2.7.7.53). Catalysed by sulfate adenylyltransferase (ADP) / ATP adenylyltransferase: COCSUDRAFT_83450.

Modules complete in this genome:
  Adenine ribonucleotide biosynthesis, IMP => ADP,ATP (M00049)
  Guanine ribonucleotide biosynthesis, IMP => GDP,GTP (M00050)
  Deoxyribonucleotide biosynthesis, ADP/GDP/CDP/UDP => dATP/dGTP/dCTP/dUTP (M00053)
  PRPP biosynthesis, ribose-5P => PRPP (M00005)
